# Amino acid metabolism > degradation > branched-chain amino acid > branched-chain aminotransferase (BCAT)

Organism: Spirodela polyrhiza
Source: MapMan bin assignment (PLAZA 5.0)

Genes assigned to this bin (2):
- Spipo3G0109300
- Spipo9G0024600

Identifier: 4.2.7.1
Parent bin: Amino acid metabolism > degradation > branched-chain amino acid
